Organism: Methanosarcina lacustris Z-7289. Proteins placed by automatic annotation (unreviewed entries).

Member: geranylgeranylglycerol-phosphate geranylgeranyltransferase (EC 2.5.1.42). Genes: MSLAZ_2513 (A0A0E3S431)
  sn-3-O-(geranylgeranyl)glycerol 1-phosphate + (2E,6E,10E)-geranylgeranyl diphosphate = 2,3-bis-O-(geranylgeranyl)-sn-glycerol 1-phosphate + diphosphate [RHEA:18109]
Member: sn-glycerol-1-phosphate dehydrogenase (EC 1.1.1.261). Genes: egsA (MSLAZ_2271, A0A0E3S7V5)
  sn-glycerol 1-phosphate + NAD(+) = dihydroxyacetone phosphate + NADH + H(+) [RHEA:21412]
  sn-glycerol 1-phosphate + NADP(+) = dihydroxyacetone phosphate + NADPH + H(+) [RHEA:21416]
Member: phosphoglycerol geranylgeranyltransferase (EC 2.5.1.41). Genes: MSLAZ_0576 (A0A0E3S3Z1)
  sn-glycerol 1-phosphate + (2E,6E,10E)-geranylgeranyl diphosphate = sn-3-O-(geranylgeranyl)glycerol 1-phosphate + diphosphate [RHEA:23404]
Member: CDP-2,3-bis-(O-geranylgeranyl)-sn-glycerol synthase (EC 2.7.7.67). Genes: carS (MSLAZ_1594, A0A0E3WSK0)
  2,3-bis-O-(geranylgeranyl)-sn-glycerol 1-phosphate + CTP + H(+) = CDP-2,3-bis-O-(geranylgeranyl)-sn-glycerol + diphosphate [RHEA:25690]
Member: 2,3-bis-O-geranylgeranyl-sn-glycero-phospholipid reductase (EC 1.3.7.11). Genes: MSLAZ_1440 (A0A0E3S3F5)
  a 2,3-bis-O-phytanyl-sn-glycerol 1-phospholipid + 8 A = a 2,3-bis-O-(geranylgeranyl)-sn-glycerol 1-phospholipid + 8 AH2 [RHEA:64376]
  archaetidylserine + 8 AH2 = 2,3-bis-O-phytanyl-sn-glycero-3-phospho-L-serine + 8 A [RHEA:84215]
  CDP-2,3-bis-O-(geranylgeranyl)-sn-glycerol + 8 AH2 = CDP-2,3-bis-O-(phytanyl)-sn-glycerol + 8 A [RHEA:84207]
  2,3-bis-O-(phytanyl)-sn-glycerol 1-phosphate + 8 oxidized 2[4Fe-4S]-[ferredoxin] = 2,3-bis-O-(geranylgeranyl)-sn-glycerol 1-phosphate + 8 reduced 2[4Fe-4S]-[ferredoxin] + 16 H(+) [RHEA:36159]
  a 2,3-bis-O-phytanyl-sn-glycerol 1-phospholipid + 8 oxidized 2[4Fe-4S]-[ferredoxin] = a 2,3-bis-O-(geranylgeranyl)-sn-glycerol 1-phospholipid + 8 reduced 2[4Fe-4S]-[ferredoxin] + 16 H(+) [RHEA:54324]

Pathway: glycerophospholipid metabolism (membrane lipid metabolism) in Methanosarcina lacustris Z-7289.
